Ligand: SCGB3A2
Organism: Macaca mulatta

Receptors in cell-cell communication lists:
MARCO: listed by ConnectomeDB2025; inferred from the human pair; PMID 12847263
SDC1: listed by ConnectomeDB2025; inferred from the human pair; PMID 30526845